A KEGG organism pathway
Organism: Algirhabdus cladophorae (Prokaryotes > Bacteria > Alphaproteobacteria > Algirhabdus)
Derived from the reference map by orthology, which does not show that the pathway is active here.
Only part of this genome's gene assignments is listed here.

Interactions and regulation (reference wiring, genes placed by orthology)
* moaD activates ACIRQ6_00785 [MOCS2B].

Genes
* mnmA (ACIRQ6_07645): tRNA-uridine 2-sulfurtransferase [K00566; EC 2.8.1.13]
* sseA (ACIRQ6_15535): thiosulfate/3-mercaptopyruvate sulfurtransferase [K01011; EC 2.8.1.1, 2.8.1.2]
* thiS (ACIRQ6_08350): sulfur carrier protein [K03154]
* ACIRQ6_00785: molybdenum cofactor biosynthesis protein MoaE [K03635; EC 2.8.1.12]
* moaD (ACIRQ6_00780): sulfur-carrier protein [K03636]
* moaC (ACIRQ6_06135): cyclic pyranopterin monophosphate synthase [K03637; EC 4.6.1.17]
* moaB (ACIRQ6_00890): molybdopterin adenylyltransferase [K03638; EC 2.7.7.75]
* moaA (ACIRQ6_05060): GTP 3',8-cyclase [K03639; EC 4.1.99.22]

This pathway is Sulfur relay system - Algirhabdus cladophorae.
KEGG pathway acld04122
Class: Genetic Information Processing > Folding, sorting and degradation
